Organism: Amycolatopsis lurida NRRL 2430. Proteins placed by automatic annotation (unreviewed entries).

Sub-pathway: 2-hydroxy-3-oxobutyl phosphate from D-ribulose 5-phosphate
Step 1 of 1: 3,4-dihydroxy-2-butanone-4-phosphate synthase (EC 4.1.99.12); GTP cyclohydrolase II (EC 3.5.4.25). Genes: ribBA (BB31_16510, A0A2P2FTP7)
  D-ribulose 5-phosphate = (2S)-2-hydroxy-3-oxobutyl phosphate + formate + H(+) [RHEA:18457]
  GTP + 4 H2O = 2,5-diamino-6-hydroxy-4-(5-phosphoribosylamino)-pyrimidine + formate + 2 phosphate + 3 H(+) [RHEA:23704]

Sub-pathway: 5-amino-6-(D-ribitylamino)uracil from GTP
Step 1 of 4: GTP cyclohydrolase II (EC 3.5.4.25). Genes: ribA (BB31_29680, A0A2P2FLK9)
  GTP + 4 H2O = 2,5-diamino-6-hydroxy-4-(5-phosphoribosylamino)-pyrimidine + formate + 2 phosphate + 3 H(+) [RHEA:23704]
Step 2 of 4: diaminohydroxyphosphoribosylaminopyrimidine deaminase (EC 3.5.4.26); 5-amino-6-(5-phosphoribosylamino)uracil reductase (EC 1.1.1.193). Genes: BB31_39100 (A0A2P2FGQ5)
  2,5-diamino-6-hydroxy-4-(5-phosphoribosylamino)-pyrimidine + H2O + H(+) = 5-amino-6-(5-phospho-D-ribosylamino)uracil + NH4(+) [RHEA:21868]
  5-amino-6-(5-phospho-D-ribitylamino)uracil + NADP(+) = 5-amino-6-(5-phospho-D-ribosylamino)uracil + NADPH + H(+) [RHEA:17845]

Sub-pathway: riboflavin from 2-hydroxy-3-oxobutyl phosphate and 5-amino-6-(D-ribitylamino)uracil
Step 1 of 2: 6,7-dimethyl-8-ribityllumazine synthase (EC 2.5.1.78). Genes: ribH (BB31_16515, A0A2P2FTR6)
  (2S)-2-hydroxy-3-oxobutyl phosphate + 5-amino-6-(D-ribitylamino)uracil = 6,7-dimethyl-8-(1-D-ribityl)lumazine + phosphate + 2 H2O + H(+) [RHEA:26152]

Not placed at a step:
Other members. Genes: BB31_08070 (A0A2P2FYK1)

Pathway: riboflavin biosynthesis (cofactor biosynthesis) in Amycolatopsis lurida NRRL 2430.
